Organism: Candidatus Velamenicoccus archaeovorus LiM, genome GCF_004102945.1 (Other_Bacteria); 3 of 14 orthologous groups of one pathway present.

- GlnS, Glutamyl-tRNA synthetase (COG0008; EC 6.1.1.17): BU251_RS09160 (WP_164908953.1, 432 aa)
  tRNA(Glu) + L-glutamate + ATP = L-glutamyl-tRNA(Glu) + AMP + diphosphate
- HemN, Coproporphyrinogen III oxidase, SAM-dependent (COG0635; EC 1.3.98.3): BU251_RS01390 (WP_128699119.1, 368 aa)
  coproporphyrinogen III + 2 S-adenosyl-L-methionine = protoporphyrinogen IX + 2 5'-deoxyadenosine + 2 L-methionine + 2 CO2
- FldA, Protoporphyrinogen IX dehydrogenase (menaquionone) (COG0716; EC 1.3.5.3): BU251_RS06780 (WP_128700295.1, 160 aa)
  protoporphyrinogen IX + 3 a quinone = protoporphyrin IX + 3 a quinol
Not found in this genome: HemA (COG0373), HemL (COG0001), HemB (COG0113), HemC (COG0181), HemD (COG1587), HemE (COG0407), HemF (COG0408), HemY (COG1232), HemJ (COG1981), HemH (COG0276), CysG2 (COG1648)

Pathway or system: Heme biosynthesis.
